Exchange and demand reactions in Fructobacillus fructosus KCTC 3544 DSM 20349
Subsystem of EMBL GEMs Fructobacillus fructosus KCTC 3544 DSM 20349, a genome-scale metabolic model of Fructobacillus fructosus KCTC 3544 DSM 20349. It holds 105 reactions.

Boundary reactions, extracellular space, both ways: (S)-Propane-1,2-diol; H2O; 2',3'-Cyclic AMP; 2',3'-Cyclic CMP; 2',3'-Cyclic GMP; 2',3'-Cyclic UMP; 2-Dehydro-D-gluconate; H+; L-Leucine; L-alanine-D-glutamate-meso-2,6-diaminoheptanedioate; L-Alanine; Chloride; L Arabinitol; Acetaldehyde; N-Acetylneuraminate; Phosphate; Riboflavin; R Acetoin; Ammonium; Adenine; Aminoimidazole-riboside; L-Malate; D-Alanyl-D-alanine; L-Asparagine; D-Alanine; L-Glutamine; Glycine; L-Serine; L-Arginine; Cys-Gly; N-Acetyl-D-glucosamine(anhydrous)N-Acetylmuramic acid; Fe3+; L-Lysine; Ornithine; Potassium; L-Proline; Butyrate (n-C4:0); Benzoate; Calcium; Chorismate; Citrate; Magnesium; Mn2+; Co2+; Zinc; Succinate; Formate; CO2; Coenzyme A; Cytosine; Cu2+; Cu+; O2; L-Glutamate; Cytidine; Dihydroxyacetone; Deoxyribose; D-Serine; Fe2+; Folate; Fumarate; Sn-Glycero-3-phosphoethanolamine; D-Gluconate; D Gluconate; Glycerol 3-phosphate; D-Glyceraldehyde; Glycine betaine; Glycerol; Guanosine; Guanine; Hydrogen sulfide; L-Histidine; Hypoxanthine; L-Isoleucine; D-Mannose 1-phosphate; Two linked disacharide pentapeptide murein units (uncrosslinked, middle of chain); Two disacharide linked murein units, pentapeptide crosslinked tetrapeptide (A2pm->D-ala) (middle of chain); Two disacharide linked murein units, pentapeptide corsslinked tripeptide (A2pm->A2pm) (middle of chain); Three linked disacharide pentapeptide murein units (uncrosslinked, middle of chain); Three disacharide linked murein units (pentapeptide crosslinked tetrapeptide (A2pm->D-ala) tetrapeptide corsslinked tetrapeptide (A2pm->D-ala)) (middle of chain); Two disacharide linked murein units, tetrapeptide corsslinked tetrapeptide (A2pm->D-ala) (middle of chain); Three disacharide linked murein units (tetrapeptide crosslinked tetrapeptide (A2pm->D-ala) & tetrapeptide corsslinked tetrapeptide (A2pm->D-ala)) (middle of chain); Two linked disacharide pentapeptide and tetrapeptide murein units (uncrosslinked, middle of chain); Two linked disacharide tetrapeptide murein units (uncrosslinked, middle of chain); Two linked disacharide tetrapeptide and tripeptide murein units (uncrosslinked, middle of chain); Two linked disacharide pentapeptide and tripeptide murein units (uncrosslinked, middle of chain); L-Methionine; Undecaprenyl-diphospho-N-acetylmuramoyl-(N-acetylglucosamine)-L-ala-D-glu-meso-2,6-diaminopimeloyl-D-ala-D-ala; Undecaprenyl diphosphate; NMN; Nicotinamide; Uridine; (R)-Pantothenate; Putrescine; Quinate; Sulfate; Urate; L-Valine; Spermidine; Urea; D-Sorbitol; Thiamin; Thymidine; Uracil; Xanthine.